1,4-dihydroxy-2-naphthoate biosynthesis in Candidatus Scalindua japonica

Class: Quinol/quinone metabolism. Proteins placed by automatic annotation (unreviewed entries).

Other members. Genes: SCALIN_C29_0097 (A0A286U2D1)
